1-deoxy-D-xylulose 5-phosphate biosynthesis in Mycobacterium syngnathidarum

Class: Metabolic intermediate biosynthesis. Proteins placed by automatic annotation (unreviewed entries).

Sub-pathway: 1-deoxy-D-xylulose 5-phosphate from D-glyceraldehyde 3-phosphate and pyruvate
Step 1 of 1: 1-deoxy-D-xylulose-5-phosphate synthase (EC 2.2.1.7). Genes: dxs (BKG61_05445, A0A1S1KP99)
  D-glyceraldehyde 3-phosphate + pyruvate + H(+) = 1-deoxy-D-xylulose 5-phosphate + CO2 [RHEA:12605]
